Organism: Mus musculus (translated from human by orthology)

Regulation collected from pathway and interaction resources:
1. Map3k14 (Mitogen-activated protein kinase kinase kinase 14) acts on [this gene product] [PhosphoPoint, SPIKE; PMID 17145710]
2. Foxp3 (Forkhead box protein P3) regulates transcription of [this gene product] [HTRIdb; PMID 20554955]
3. Myc (Myc proto-oncogene protein) induces transcription of [this gene product] [ENCODE-proximal, RegNetwork, TFactS, TRED, DoRothEA confidence D; PMID 11085504]
4. Binding partners, no direction known: A0A0R4J206 [HPRD, SPIKE; PMID 16169070]; Ccdc184 [HuRI, IntAct; PMID 25416956, 32296183]; Cep76 [HINT, HuRI, IntAct; PMID 33961781, 25416956, 32296183]; Hmbox1 [HuRI, IntAct; PMID 25416956, 32296183]; Pnma2 [HuRI, IntAct; PMID 25416956, 32296183]; Rps3 [HPRD, SPIKE; PMID 16169070]; Tifa [HuRI, IntAct; PMID 25416956, 32296183]; Ubald1 [HPRD, SPIKE; PMID 16169070, 17145710]; Vcp [HuRI, IntAct; PMID 25416956, 32296183]; Zbtb8a [HuRI, IntAct; PMID 25416956, 32296183]

Target: Rpl9-ps6
Identifier: A0A140T8T4